Glycine, serine, alanine, and threonine metabolism in Devosia geojensis BD c194
Subsystem of EMBL GEMs Devosia geojensis BD c194, a genome-scale metabolic model of Devosia geojensis BD c194. It holds 4 reactions and 5 genes.
The model file names no subsystems; reactions are grouped by the subsystem or pathway that their identifiers have in BiGG, VMH, KEGG or MetaCyc, so a group may be only a fragment of its pathway.

- L-2-Amino-3-oxobutanoate + Coenzyme A → Acetyl-CoA + Glycine in the cytosol. Glycine C acetyltransferase  irreversible (EC 2.3.1.37), encoded by WP_046107505.1.
- L-Homoserine + Nicotinamide adenine dinucleotide ⇌ L-Aspartate 4-semialdehyde + H+ + Nicotinamide adenine dinucleotide - reduced in the cytosol. HSDx (EC 1.1.1.3), encoded by WP_046109395.1 or WP_083988903.1.
- L-Allo-threonine → Acetaldehyde + Glycine in the cytosol. L-allo-Threonine Aldolase (EC 4.1.2.5), encoded by WP_046109088.1.
- L-Threonine → Acetaldehyde + Glycine in the cytosol. Threonine aldolase (EC 4.1.2.5), encoded by WP_046109088.1 or WP_046109866.1.